Ethanol effects on histone modifications
Pan troglodytes pathway, WikiPathways WP3996
This pathway was inferred from Homo sapiens pathway WP3996.gpml (WP3996_r141639) with a 90.0% conversion rate.
Classified as: altered histone modification pathway; fetal alcohol spectrum disorder

Ethanol effects on histone modifications which contribute to the development of fetal alcohol syndrome.
Pathway based on Chater-Diehl et al. 2017.

Proteins on this pathway have targeted assays available via the CPTAC Assay Portal.

How the pathway is wired:
- dTMP => Pyrimidines
- Pyrimidines => Nucleic acids
- Folic acid => Dihydrofolate (catalysed by SLC19A1)
- Dihydrofolate => Tetrahydrofolate (catalysed by DHFR)
- Tetrahydrofolate => 5,10-MTHF + Glycine (with L-Serine)
- 5,10-MTHF => 5-MTHF (catalysed by MTHFR)
- 5,10-MTHF => Dihydrofolate + dTMP (catalysed by TYMS; with dUMP)
- 5-MTHF => Tetrahydrofolate (catalysed by MTR)
- Ethanol -| MTR
- Ethanol -| SLC19A1
- Ethanol -| (MAT III, MAT1A)
- Ethanol -| (HDAC2, HDAC1, HDAC3, HDAC4, HDAC5, HDAC6, HDAC7, HDAC8, HDAC9, HDAC10)
- Ethanol => Acetaldehyde + Reactive oxygen species (catalysed by (ADH1B, CYP2E1, ADH1A, ADH1C))
- Acetaldehyde => Acetate + Reactive oxygen species (catalysed by (ALDH1A1, ALDH2, ALDH1A2, ALDH1A3))
- Acetate => Acetyl-CoA (catalysed by ACSS2)
- Acetyl-CoA => Coenzyme A + Acetylated histones (with Histones; catalysed by (ELP3, ATF2, KAT2B, HAT1))
- Reactive oxygen species -> Mitochondrial damage [mitochondria]
- Mitochondrial damage [mitochondria] -> Reactive oxygen species
- Homocysteine => L-Methionine (catalysed by MTR)
- L-Methionine => S-Adenosylmethionine (catalysed by (MAT III, MAT1A))
- S-Adenosylmethionine => S-Adenosylhomocysteine + Methylated histones (catalysed by EHMT2)
- S-Adenosylhomocysteine => Homocysteine (catalysed by AHCY)
- Acetylated histones => Histones (catalysed by (HDAC2, HDAC1, HDAC3, HDAC4, HDAC5, HDAC6, HDAC7, HDAC8, HDAC9, HDAC10))
- Acetylated histones -> Acetylated histones

Members (31): ELP3, AHCY, TYMS, DHFR, MTHFR, EHMT2, ATF2, HDAC2, KAT2B, MTR, MAT1A, HDAC1, HAT1, SLC19A1, ACSS2, ADH1B, CYP2E1, ADH1A, ALDH1A1, ALDH2, ADH1C, ALDH1A2, ALDH1A3, HDAC3, HDAC4, HDAC5, HDAC6, HDAC7, HDAC8, HDAC9, HDAC10

Compounds: Homocysteine, L-Serine, dTMP, dUMP, S-Adenosylhomocysteine, Tetrahydrofolate, Folic acid, S-Adenosylmethionine, Ethanol, Nucleic acids, L-Methionine, Pyrimidines, 5,10-MTHF, Glycine, Dihydrofolate, 5-MTHF, Acetaldehyde, Acetate, Acetyl-CoA, Coenzyme A, Reactive oxygen species

Diagram labels: 1. EtOH reduces histone methylation via one-carbon metabolism; Histone deacetylases; 2. EtOH increases histone acetylation via oxidative stress and increase of acetate levels; Histone acetyltransferases
Notes on components:
- KAT2B: also known as PCAF
- SLC19A1: Formerly known as RFC1
References:
- Chater-Diehl EJ et al. (2017) Changes to histone modifications following prenatal alcohol exposure: An emerging picture. Alcohol. PMID 28431792
- Lee KK et al. (2007) Histone acetyltransferase complexes: one size doesn't fit all Nat Rev Mol Cell Biol.. PMID 17380162